beta-Alanine metabolism - Dietzia sp. JS16-p6b
KEGG pathway diz00410
Organism: Dietzia sp. JS16-p6b (Prokaryotes > Bacteria > Actinomycetota > Dietzia)
The steps and any description are KEGG's general ones. This genome's genes are matched to them by orthology.
Class: Metabolism > Metabolism of other amino acids

Reactions
* Propanoyl-CoA <=> Propenoyl-CoA. Propanoyl-CoA + Oxygen <=> Propenoyl-CoA + Hydrogen peroxide (R12356, EC 1.3.3.6). Catalysed by acyl-CoA oxidase: CT688_02415.
* Propenoyl-CoA <=> 3-Hydroxypropionyl-CoA. 3-Hydroxypropionyl-CoA <=> Propenoyl-CoA + H2O (R03045, EC 4.2.1.17). Catalysed by enoyl-CoA hydratase: CT688_03790; 3-hydroxyacyl-CoA dehydrogenase / enoyl-CoA hydratase / 3-hydroxybutyryl-CoA epimerase: CT688_03845, CT688_16800.
* 3-Oxopropanoate => Acetyl-CoA. 3-Oxopropanoate + CoA + NAD+ <=> Acetyl-CoA + CO2 + NADH + H+ (R00705, EC 1.2.1.18, 1.2.1.27). Catalysed by malonate-semialdehyde dehydrogenase (acetylating) / methylmalonate-semialdehyde dehydrogenase: mmsA (CT688_12020).
* 3-Oxopropanoate => Acetyl-CoA. 3-Oxopropanoate + CoA + NADP+ <=> Acetyl-CoA + CO2 + NADPH + H+ (R00706, EC 1.2.1.18). Catalysed by malonate-semialdehyde dehydrogenase (acetylating) / methylmalonate-semialdehyde dehydrogenase: mmsA.
* beta-Alanine <=> 3-Oxopropanoate. beta-Alanine + 2-Oxoglutarate <=> 3-Oxopropanoate + L-Glutamate (R00908, EC 2.6.1.19, 2.6.1.55). Catalysed by 4-aminobutyrate aminotransferase: CT688_03035; taurine---2-oxoglutarate transaminase: CT688_01965.
* beta-Alanine => Pantothenate. ATP + (R)-Pantoate + beta-Alanine <=> AMP + Diphosphate + Pantothenate (R02473, EC 6.3.2.1). Catalysed by pantoate--beta-alanine ligase: CT688_02825.
* L-Aspartate => beta-Alanine. L-Aspartate <=> beta-Alanine + CO2 (R00489, EC 4.1.1.11, 4.1.1.15). Catalysed by aspartate 1-decarboxylase: CT688_02830; glutamate decarboxylase: CT688_05655.
* Malonyl-CoA => Acetyl-CoA. Malonyl-CoA <=> Acetyl-CoA + CO2 (R00233, EC 4.1.1.9). Catalysed by malonyl-CoA decarboxylase: CT688_09100.
* 5,6-Dihydrouracil <=> 3-Ureidopropionate. 5,6-Dihydrouracil + H2O <=> 3-Ureidopropionate (R02269, EC 3.5.2.2). Catalysed by dihydropyrimidinase: CT688_06970.
* 3-Ureidopropionate <=> beta-Alanine. 3-Ureidopropionate + H2O <=> beta-Alanine + CO2 + Ammonia (R00905, EC 3.5.1.6). Catalysed by beta-ureidopropionase: CT688_10980; beta-ureidopropionase / N-carbamoyl-L-amino-acid hydrolase: CT688_00230.
* 3-Aminopropanal => beta-Alanine. 3-Aminopropanal + NAD+ + H2O <=> beta-Alanine + NADH + H+ (R00904, EC 1.2.1.3). Catalysed by aldehyde dehydrogenase (NAD+): CT688_12075, CT688_04800, CT688_14905.
* 4-Aminobutyraldehyde => 4-Aminobutanoate. 4-Aminobutyraldehyde + NAD+ + H2O <=> 4-Aminobutanoate + NADH + H+ (R02549, EC 1.2.1.3). Catalysed by aldehyde dehydrogenase (NAD+): CT688_12075, CT688_04800, CT688_14905.
